Pyrimidine catabolism in Collinsella aerofaciens ERR2230140
Subsystem of AGORA2 Collinsella aerofaciens ERR2230140, a genome-scale metabolic model of Collinsella aerofaciens ERR2230140, version 2.01. It holds 5 reactions and 4 genes.

reaction | equation | compartment | EC | gene rule | PMID
DCMPDA: DCMP Deaminase | dCMP + H2O + H+ ⇌ dUMP + Ammonium | cytosol | 3.5.4.12 | ERR2230140.contigs.RAST.CDS.986 | -
DHPM1: Dihydropyrimidinase (5, 6-Dihydrouracil) | 5,6-dihydrouracil + H2O → N-carbamoyl-beta-alaninate + H+ | cytosol | 3.5.2.2 | ERR2230140.contigs.RAST.CDS.1551 | -
DHPM2: Dihydropyrimidinase (Dihydrothymine) | 5,6-dihydrothymine + H2O → 3-Ureidoisobutyrate + H+ | cytosol | 3.5.2.2 | ERR2230140.contigs.RAST.CDS.1551 | -
DUTPDP: DUTP Diphosphatase | dUTP + H2O → dUMP + H+ + Diphosphate | cytosol | 3.6.1.-, 3.6.1.23, 3.6.1.9 | ERR2230140.contigs.RAST.CDS.1983 | -
UP4GH: P1,P4-Bis(5-nucleosyl)-tetraphosphate nucleotidohydrolase | H2O + P1,P4-Bis(5-uridyl) tetraphosphate; UppppU ⇌ 2 H+ + UMP + UTP | cytosol | 3.6.1.17 | ERR2230140.contigs.RAST.CDS.259 | -

Genes: ERR2230140.contigs.RAST.CDS.986, ERR2230140.contigs.RAST.CDS.1551, ERR2230140.contigs.RAST.CDS.1983, ERR2230140.contigs.RAST.CDS.259